Pathway: Peroxisome - Oricola thermophila
KEGG pathway orm04146
Organism: Oricola thermophila (Prokaryotes > Bacteria > Alphaproteobacteria > Oricola)
Derived from the reference map by orthology, which does not show that the pathway is active here.
Class: Cellular Processes > Transport and catabolism

## Genes
  HTY61_00215: long-chain fatty acid--CoA ligase [K01897; EC 6.2.1.3]
  HTY61_11960: acyl--CoA ligase [K01897; EC 6.2.1.3]
  HTY61_13725: long-chain fatty acid--CoA ligase [K01897; EC 6.2.1.3]
  nudC (HTY61_13715): NAD(+) diphosphatase [K03426; EC 3.6.1.22]
  HTY61_05905: NADP-dependent isocitrate dehydrogenase [K00031; EC 1.1.1.42]
  HTY61_00275: hydroxymethylglutaryl-CoA lyase [K01640; EC 4.1.3.4]
  HTY61_09630: superoxide dismutase [K04564; EC 1.15.1.1]
